Glycerophospholipid metabolism in Alteribacter lacisalsi

Class: Membrane lipid metabolism. Proteins placed by automatic annotation (unreviewed entries).

Member: glycerol-3-phosphate dehydrogenase [NAD(P)(+)] (EC 1.1.1.94); glycerol-3-phosphate dehydrogenase (NAD(+)) (EC 1.1.1.8). Genes: gpsA (CR205_07545, A0A2W0HXF2)
  sn-glycerol 3-phosphate + NAD(+) = dihydroxyacetone phosphate + NADH + H(+) [RHEA:11092]
  sn-glycerol 3-phosphate + NADP(+) = dihydroxyacetone phosphate + NADPH + H(+) [RHEA:11096]
Member: heptaprenylglyceryl phosphate synthase (EC 2.5.1.n9). Genes: pcrB (CR205_12700, A0A2W0HGL8)
  sn-glycerol 1-phosphate + all-trans-heptaprenyl diphosphate = 3-heptaprenyl-sn-glycero-1-phosphate + diphosphate [RHEA:33495]
